Borrelia miyamotoi 1995
=======================

Carbohydrate-active enzymes of this genome, by CAZy family (locus or protein name [GenBank protein]).
Taxonomy ID: 47466
Lineage: cellular organisms; Bacteria; Pseudomonadati; Spirochaetota; Spirochaetia; Spirochaetales; Borreliaceae; Borrelia
Glycoside Hydrolases (GH) in 6 proteins; GlycosylTransferases (GT) in 5 proteins; Carbohydrate Esterases (CE) in 1 proteins; Carbohydrate-Binding Modules (CBM) in 3 proteins

GH3 (1): O5400_01190 [WAZ84987.1]
GH23 (1): O5400_03000 [WAZ85302.1]
GH63 (1): O5400_02435 [WAZ85197.1]
GH77 (1): O5400_03480 (MalQ) [WAZ85389.1]
GH170 (1): O5400_05345 [WAZ85775.1]
GHnc (1): O5400_01640 [WAZ85064.1]
GT4 (1): O5400_02020 [WAZ85131.1]
GT28 (1): O5400_00405 (MurG) [WAZ84849.1]
GT51 (1): O5400_00590 [WAZ84882.1]
GT119 (2): O5400_02785 (FtsW) [WAZ85565.1]; O5400_00655 (RodA) [WAZ84895.1]
CE9 (1): O5400_03545 (NagA) [WAZ85402.1]
CBM50 (1): O5400_00430 [WAZ84854.1]
CBM50+CBM50 (1): O5400_02985 [WAZ85299.1]
CBM50+CBM50+CBM50+CBM50+CBM50 (1): O5400_01160 [WAZ84982.1]